A KEGG organism pathway
Organism: Gordonia polyisoprenivorans (Prokaryotes > Bacteria > Actinomycetota > Gordonia)
Projected from a reference pathway through KEGG orthologs, so not all of it need apply to this organism.

Genes
- mfd (GPOL_c14020): transcription-repair coupling factor Mfd [K03723; EC 5.6.2.4]
- uvrA (GPOL_c26230): UvrABC system protein A [K03701]
- uvrB (GPOL_c26290): UvrABC system protein B [K03702]
- uvrC (GPOL_c22700): UvrABC system protein C [K03703]
- uvrD1 (GPOL_c33540): DNA helicase II [K03657; EC 5.6.2.4]
- uvrD2 (GPOL_c33600): DNA helicase II [K03657; EC 5.6.2.4]
- pcrA (GPOL_c38390): ATP-dependent DNA helicase PcrA [K03657; EC 5.6.2.4]
- polA (GPOL_c26480): DNA polymerase I [K02335; EC 2.7.7.7]
- ligA (GPOL_c30350): DNA ligase LigA [K01972; EC 6.5.1.2]
- GPOL_c39870: putative DNA repair helicase [K10843; EC 5.6.2.4]

Name of this pathway: Nucleotide excision repair - Gordonia polyisoprenivorans
KEGG pathway gpo03420
Class: Genetic Information Processing > Replication and repair
